Organism: Fannyhessea vaginae FDAARGOS 934, genome GCF_016026575.1 (Actinomycetota); 5 of 16 orthologous groups of one pathway present.

- RpoA, DNA-directed RNA polymerase, alpha subunit/40 kD subunit (COG0202): I6G91_RS05360 (WP_006302358.1, 1485 aa), I6G91_RS05585 (WP_006302405.1, 314 aa)
- RpoB, DNA-directed RNA polymerase, beta subunit/140 kD subunit (COG0085): I6G91_RS05355 (WP_006302357.1, 1175 aa)
- RpoC, DNA-directed RNA polymerase, beta' subunit/160 kD subunit (COG0086): I6G91_RS05360 (WP_006302358.1, 1485 aa)
- RpoD, DNA-directed RNA polymerase, sigma subunit (sigma70/sigma32) (COG0568): I6G91_RS01615 (WP_006302835.1, 441 aa)
- FliA, DNA-directed RNA polymerase specialized sigma subunit (COG1191): I6G91_RS00520 (WP_006302570.1, 286 aa)
Not found in this genome: RpoE (COG1595), RpoE (COG3343), RpoEps (COG5503), RpoF (COG1460), RpoN (COG1508), RpoZ (COG1758), RPB5 (COG2012), RPB7 (COG1095), RPB9 (COG1594), RPB11 (COG1761), RPC10 (COG1996)

Pathway or system: RNA polymerase.
